Siroheme biosynthesis in Protomyces lactucae-debilis

Class: Porphyrin-containing compound metabolism. Proteins placed by automatic annotation (unreviewed entries).

Sub-pathway: sirohydrochlorin from precorrin-2
Step 1 of 1: precorrin-2 dehydrogenase (EC 1.3.1.76). Genes: BCR37DRAFT_393480 (A0A1Y2FB10)
  precorrin-2 + NAD(+) = sirohydrochlorin + NADH + 2 H(+) [RHEA:15613]
